A KEGG organism pathway
Organism: Bradyrhizobium arachidis (Prokaryotes > Bacteria > Alphaproteobacteria > Bradyrhizobium)
Derived from the reference map by orthology, which does not show that the pathway is active here.

## Genes
* WN72_37210: dihydrofolate reductase [K00287; EC 1.5.1.3]
* WN72_06150: methionine synthase [K00548; EC 2.1.1.13]
* WN72_37220: thymidylate synthase [K00560; EC 2.1.1.45]
* glyA (WN72_28045): serine hydroxymethyltransferase [K00600; EC 2.1.2.1]
* WN72_06770: 5-formyltetrahydrofolate cyclo-ligase [K01934; EC 6.3.3.2]

Name of this pathway: Folate transport and metabolism - Bradyrhizobium arachidis
KEGG pathway barh04981
Class: Organismal Systems > Digestive system
